A KEGG organism pathway
Organism: Bacillus rugosus (Prokaryotes > Bacteria > Bacilli > Bacillus)
Genes are placed on KEGG's reference pathway by orthology. The organism may not use every step.

Reactions
* Cephalosporin C => Deacetylcephalosporin C. Cephalosporin C + H2O <=> Deacetylcephalosporin C + Acetate (R03062, EC 3.1.1.41). Catalysed by cephalosporin-C deacetylase: cah (M0696_01835).
* Penicillin => 6-Aminopenicillanate. Penicillin + H2O <=> Carboxylate + 6-Aminopenicillanate (R02170, EC 3.5.1.11). Catalysed by penicillin V amidase: M0696_20155.
* Penicillin => Penicilloic acid. Penicillin + H2O <=> Penicilloic acid (R06363, EC 3.5.2.6). Catalysed by beta-lactamase class A: bla (M0696_10195).

This pathway is Penicillin and cephalosporin biosynthesis - Bacillus rugosus.
KEGG pathway bry00311
Class: Metabolism > Biosynthesis of other secondary metabolites
